# Protein homeostasis > ubiquitin-proteasome system > ubiquitin-fold protein conjugation > ubiquitin conjugation (ubiquitylation) > ubiquitin-ligase E3 activities > U-Box E3 ligase activities

Organism: Cenchrus purpureus
Source: MapMan bin assignment (PLAZA 5.0)

Protein homeostasis > ubiquitin-proteasome system > ubiquitin-fold protein conjugation > ubiquitin conjugation (ubiquitylation) > ubiquitin-ligase E3 activities > U-Box E3 ligase activities > group-II ligase (43):
- GWHGAORA002178
- GWHGAORA002502
- GWHGAORA007305
- GWHGAORA008245
- GWHGAORA008643
- GWHGAORA013521
- GWHGAORA014268
- GWHGAORA015995
- GWHGAORA016003
- GWHGAORA016562
- GWHGAORA016670
- GWHGAORA017736
- GWHGAORA022481
- GWHGAORA022500
- GWHGAORA023414
- GWHGAORA023676
- GWHGAORA024954
- GWHGAORA025111
- GWHGAORA025120
- GWHGAORA027097
- GWHGAORA030223
- GWHGAORA030552
- GWHGAORA030561
- GWHGAORA030689
- GWHGAORA035045
- GWHGAORA035528
- GWHGAORA037476
- GWHGAORA045686
- GWHGAORA045837
- GWHGAORA046223
- GWHGAORA048492
- GWHGAORA048528
- GWHGAORA053995
- GWHGAORA055450
- GWHGAORA056688
- GWHGAORA059194
- GWHGAORA060391
- GWHGAORA060584
- GWHGAORA060623
- GWHGAORA061308
- GWHGAORA062125
- GWHGAORA063762
- GWHGAORA064620

Protein homeostasis > ubiquitin-proteasome system > ubiquitin-fold protein conjugation > ubiquitin conjugation (ubiquitylation) > ubiquitin-ligase E3 activities > U-Box E3 ligase activities > group-III ligase (22):
- GWHGAORA016645
- GWHGAORA020786
- GWHGAORA020788
- GWHGAORA021658
- GWHGAORA023045
- GWHGAORA023919
- GWHGAORA024867
- GWHGAORA026813
- GWHGAORA026888
- GWHGAORA028616
- GWHGAORA040115
- GWHGAORA045548
- GWHGAORA055150
- GWHGAORA055246
- GWHGAORA059342
- GWHGAORA059377
- GWHGAORA060302
- GWHGAORA060660
- GWHGAORA061625
- GWHGAORA062852
- GWHGAORA063711
- GWHGAORA064907

Protein homeostasis > ubiquitin-proteasome system > ubiquitin-fold protein conjugation > ubiquitin conjugation (ubiquitylation) > ubiquitin-ligase E3 activities > U-Box E3 ligase activities > bifunctional co-chaperone and E3 ubiquitin ligase (CHIP) (7):
GWHGAORA004719, GWHGAORA004811, GWHGAORA013502, GWHGAORA013512, GWHGAORA013551, GWHGAORA035563, GWHGAORA039726

Identifier: 19.2.2.1.4.2
Parent bin: Protein homeostasis > ubiquitin-proteasome system > ubiquitin-fold protein conjugation > ubiquitin conjugation (ubiquitylation) > ubiquitin-ligase E3 activities
Child terms with annotated genes: Protein homeostasis > ubiquitin-proteasome system > ubiquitin-fold protein conjugation > ubiquitin conjugation (ubiquitylation) > ubiquitin-ligase E3 activities > U-Box E3 ligase activities > group-II ligase (43); Protein homeostasis > ubiquitin-proteasome system > ubiquitin-fold protein conjugation > ubiquitin conjugation (ubiquitylation) > ubiquitin-ligase E3 activities > U-Box E3 ligase activities > group-III ligase (22); Protein homeostasis > ubiquitin-proteasome system > ubiquitin-fold protein conjugation > ubiquitin conjugation (ubiquitylation) > ubiquitin-ligase E3 activities > U-Box E3 ligase activities > bifunctional co-chaperone and E3 ubiquitin ligase (CHIP) (7)
